Regulon: RrC10163_p2 targets (part 2 of 4)
Species: Raphanus raphanistrum
Database: PlantRegMap
Method: promoter scan with the factor's binding motif, no further support

Genes with the motif in their promoter, continued:
RrC16458_p1, RrC1645_p5, RrC1645_p6, RrC16461_p1, RrC16469_p1, RrC16491_p2, RrC1649_p2, RrC164_p6, RrC164_p7, RrC164_p9, RrC1650_p1, RrC1650_p3, RrC16511_p1, RrC16516_p1, RrC16519_p2, RrC1651_p3, RrC1651_p4, RrC16522_p2, RrC16523_p1, RrC1652_p2, RrC1652_p5, RrC16539_p1, RrC1653_p3, RrC1653_p4, RrC16545_p1,
RrC1654_p3, RrC1655_p2, RrC1655_p3, RrC16560_p1, RrC1656_p5, RrC1657_p3, RrC16589_p1, RrC16590_p1, RrC16596_p1, RrC1659_p3, RrC165_p5, RrC165_p8, RrC1660_p3, RrC1660_p7, RrC16610_p1, RrC1662_p1, RrC1662_p3, RrC16630_p1, RrC1663_p3, RrC1663_p4, RrC16644_p1, RrC16647_p2, RrC1664_p4, RrC16653_p1, RrC1665_p2,
RrC16662_p1, RrC16671_p1, RrC16672_p1, RrC16682_p1, RrC16683_p1, RrC16687_p1, RrC16688_p1, RrC1668_p1, RrC1668_p2, RrC1668_p4, RrC16694_p1, RrC16696_p1, RrC16698_p2, RrC166_p8, RrC1670_p4, RrC1672_p3, RrC1675_p1, RrC16764_p1, RrC16767_p1, RrC1676_p2, RrC1677_p2, RrC1677_p3, RrC1677_p4, RrC1677_p5, RrC1678_p4,
RrC16797_p1, RrC1679_p1, RrC1679_p4, RrC167_p3, RrC167_p7, RrC16801_p1, RrC16809_p1, RrC16810_p1, RrC16818_p1, RrC16819_p1, RrC1681_p3, RrC1681_p4, RrC1682_p2, RrC1682_p6, RrC16831_p1, RrC1683_p1, RrC1683_p2, RrC1683_p3, RrC16845_p1, RrC16853_p1, RrC1686_p3, RrC1687_p2, RrC1688_p3, RrC16899_p1, RrC16906_p1,
RrC1690_p1, RrC1690_p3, RrC1691_p1, RrC1691_p4, RrC16929_p2, RrC1692_p1, RrC16931_p1, RrC16946_p1, RrC16947_p1, RrC16954_p1, RrC1695_p2, RrC16963_p1, RrC16966_p1, RrC1696_p3, RrC16972_p1, RrC16978_p1, RrC1697_p1, RrC1697_p5, RrC1697_p7, RrC16981_p1, RrC1698_p4, RrC16991_p1, RrC16998_p1, RrC1699_p5, RrC1699_p6,
RrC169_p12, RrC169_p13, RrC169_p2, RrC169_p9, RrC16_p10, RrC16_p11, RrC16_p12, RrC16_p3, RrC16_p4, RrC16_p8, RrC17000_p1, RrC17003_p1, RrC17005_p1, RrC17008_p1, RrC17015_p1, RrC17024_p1, RrC17028_p1, RrC1702_p1, RrC1702_p2, RrC1702_p3, RrC1703_p2, RrC17042_p1, RrC17048_p1, RrC17049_p1, RrC1704_p2,
RrC1704_p3, RrC1704_p4, RrC1705_p1, RrC17074_p1, RrC17078_p1, RrC1708_p2, RrC1708_p3, RrC17093_p1, RrC17093_p2, RrC1709_p1, RrC1709_p3, RrC170_p1, RrC170_p10, RrC170_p4, RrC170_p5, RrC170_p6, RrC170_p9, RrC17101_p1, RrC17118_p1, RrC1711_p2, RrC1711_p3, RrC1711_p4, RrC1711_p5, RrC1711_p6, RrC17123_p1,
RrC17125_p1, RrC1712_p3, RrC17139_p1, RrC17143_p1, RrC17153_p1, RrC1716_p3, RrC17177_p1, RrC17178_p1, RrC1717_p7, RrC17181_p1, RrC17181_p2, RrC1718_p1, RrC1719_p5, RrC1719_p6, RrC171_p10, RrC171_p2, RrC171_p8, RrC17224_p1, RrC17225_p1, RrC17240_p1, RrC1724_p6, RrC1725_p1, RrC17264_p1, RrC17271_p1, RrC1727_p1,
RrC17288_p1, RrC1728_p1, RrC1728_p2, RrC1729_p2, RrC172_p10, RrC172_p2, RrC172_p9, RrC17309_p1, RrC17326_p1, RrC17331_p1, RrC1733_p1, RrC17343_p1, RrC17358_p1, RrC1735_p1, RrC1735_p3, RrC17369_p1, RrC1736_p2, RrC1737_p2, RrC17380_p1, RrC1738_p1, RrC1739_p4, RrC1739_p5, RrC173_p1, RrC17408_p1, RrC1742_p7,
RrC17435_p2, RrC17437_p1, RrC1743_p2, RrC1744_p2, RrC17456_p2, RrC17457_p1, RrC17462_p1, RrC17468_p1, RrC1746_p2, RrC1746_p4, RrC17472_p1, RrC17472_p3, RrC17481_p1, RrC17484_p1, RrC1749_p1, RrC1749_p3, RrC1749_p4, RrC174_p1, RrC174_p10, RrC174_p11, RrC174_p9, RrC17500_p1, RrC17507_p1, RrC17508_p2, RrC1750_p2,
RrC17518_p2, RrC1751_p2, RrC1751_p4, RrC1752_p2, RrC17531_p1, RrC17542_p3, RrC1755_p3, RrC1755_p4, RrC1755_p5, RrC1755_p6, RrC1756_p2, RrC1756_p3, RrC1757_p3, RrC17589_p1, RrC1758_p2, RrC1758_p5, RrC17599_p1, RrC1759_p1, RrC175_p5, RrC17600_p1, RrC17603_p1, RrC17617_p1, RrC1761_p2, RrC1761_p3, RrC17638_p1,
RrC17640_p1, RrC17649_p2, RrC1764_p3, RrC17654_p1, RrC17659_p1, RrC17668_p2, RrC17677_p1, RrC17678_p1, RrC1767_p5, RrC17689_p1, RrC1768_p2, RrC17696_p1, RrC17697_p2, RrC1769_p1, RrC176_p10, RrC176_p3, RrC176_p4, RrC176_p5, RrC176_p7, RrC176_p9, RrC1770_p4, RrC17714_p2, RrC17719_p1, RrC17719_p2, RrC17727_p1,
RrC1772_p1, RrC1772_p5, RrC17735_p1, RrC17737_p1, RrC17737_p2, RrC17741_p1, RrC17743_p2, RrC17746_p1, RrC1774_p5, RrC17757_p1, RrC1775_p4, RrC17763_p1, RrC17780_p1, RrC17783_p1, RrC17788_p1, RrC1778_p1, RrC17794_p1, RrC1779_p2, RrC177_p10, RrC177_p4, RrC177_p8, RrC177_p9, RrC17801_p1, RrC17805_p1, RrC1780_p7,
RrC17819_p1, RrC17831_p1, RrC17835_p1, RrC17837_p1, RrC17838_p1, RrC1783_p1, RrC1783_p2, RrC17840_p1, RrC17849_p2, RrC1784_p4, RrC17852_p1, RrC17854_p1, RrC1786_p1, RrC17877_p1, RrC1787_p2, RrC1789_p4, RrC1791_p4, RrC17922_p1, RrC17927_p1, RrC1792_p2, RrC17935_p2, RrC1793_p1, RrC17947_p2, RrC17949_p1, RrC1794_p2,
RrC17961_p1, RrC1796_p3, RrC17974_p1, RrC17982_p1, RrC1799_p2, RrC179_p3, RrC17_p1, RrC17_p11, RrC17_p14, RrC17_p15, RrC18000_p1, RrC1800_p1, RrC1800_p2, RrC1801_p6, RrC18044_p1, RrC18046_p1, RrC1804_p5, RrC18071_p1, RrC18080_p1, RrC18084_p1, RrC1809_p1, RrC180_p5, RrC180_p8, RrC18100_p2, RrC18109_p1,
RrC1810_p2, RrC1811_p2, RrC18124_p1, RrC1812_p2, RrC1813_p2, RrC18143_p1, RrC18144_p1, RrC1815_p1, RrC1815_p3, RrC1816_p2, RrC18178_p1, RrC1817_p3, RrC1818_p1, RrC18196_p1, RrC18197_p1, RrC1819_p1, RrC181_p2, RrC181_p5, RrC18209_p1, RrC1820_p3, RrC1821_p3, RrC18235_p1, RrC1823_p3, RrC1823_p5, RrC18245_p1,
RrC18248_p1, RrC1824_p2, RrC1825_p2, RrC1826_p6, RrC18271_p1, RrC1827_p3, RrC1827_p5, RrC18294_p1, RrC1829_p7, RrC18309_p2, RrC18319_p1, RrC1831_p2, RrC18320_p1, RrC1832_p1, RrC1832_p5, RrC1833_p2, RrC18345_p1, RrC18355_p1, RrC1835_p1, RrC18362_p1, RrC1836_p6, RrC18373_p1, RrC18380_p1, RrC1838_p1, RrC1838_p2,
RrC1838_p3, RrC18393_p1, RrC1839_p3, RrC183_p5, RrC18404_p1, RrC1840_p2, RrC18414_p1, RrC18423_p1, RrC18424_p1, RrC18425_p2, RrC1842_p5, RrC1843_p1, RrC18441_p1, RrC18444_p1, RrC1844_p5, RrC18458_p1, RrC18463_p1, RrC18465_p1, RrC1846_p1, RrC18473_p1, RrC18476_p1, RrC18477_p1, RrC18492_p1, RrC1849_p1, RrC1849_p4,
RrC184_p2, RrC1850_p2, RrC18516_p1, RrC18525_p1, RrC18529_p1, RrC1853_p5, RrC1853_p6, RrC18542_p1, RrC1854_p1, RrC1854_p2, RrC1854_p3, RrC18550_p1, RrC18562_p1, RrC18574_p1, RrC18576_p1, RrC1857_p1, RrC18580_p1, RrC18583_p1, RrC1858_p1, RrC18592_p1, RrC18595_p1, RrC1859_p5, RrC185_p4, RrC1860_p1, RrC18630_p1,
RrC1863_p4, RrC18642_p1, RrC18669_p1, RrC1866_p4, RrC18672_p1, RrC1867_p3, RrC1868_p2, RrC1868_p3, RrC1869_p5, RrC186_p1, RrC186_p4, RrC1870_p3, RrC18713_p1, RrC18719_p1, RrC18725_p1, RrC1872_p2, RrC18733_p1, RrC18743_p1, RrC18744_p1, RrC1874_p1, RrC1874_p5, RrC18759_p2, RrC1876_p4, RrC18778_p1, RrC18784_p1,
RrC1878_p2, RrC1878_p3, RrC1879_p2, RrC1879_p3, RrC187_p1, RrC1880_p1, RrC1881_p4, RrC1881_p5, RrC18830_p1, RrC1883_p5, RrC18848_p1, RrC1884_p2, RrC1886_p1, RrC18871_p1, RrC18887_p1, RrC1888_p2, RrC18897_p2, RrC1889_p1, RrC188_p3, RrC188_p7, RrC188_p8, RrC18900_p1, RrC1891_p1, RrC1891_p2, RrC1891_p3,
RrC18921_p1, RrC18927_p1, RrC1892_p3, RrC18953_p2, RrC18955_p1, RrC1895_p1, RrC18965_p1, RrC1897_p4, RrC18982_p1, RrC1898_p4, RrC18990_p2, RrC1899_p2, RrC18_p4, RrC18_p5, RrC18_p6, RrC19006_p1, RrC1900_p1, RrC1901_p2, RrC1902_p2, RrC1902_p3, RrC1902_p4, RrC1902_p5, RrC19034_p1, RrC1903_p1, RrC1903_p3,
RrC19045_p2, RrC1904_p4, RrC1904_p6, RrC19051_p1, RrC1905_p4, RrC19065_p1, RrC19069_p1, RrC1906_p1, RrC1906_p2, RrC19074_p1, RrC1907_p1, RrC19087_p1, RrC190_p5, RrC19101_p1, RrC1910_p1, RrC19111_p1, RrC1911_p1, RrC1913_p4, RrC19157_p1, RrC1915_p4, RrC19172_p2, RrC19176_p1, RrC1917_p3, RrC1917_p4, RrC1918_p2,
RrC19195_p1, RrC1919_p1, RrC1919_p2, RrC1919_p4, RrC1919_p7, RrC191_p5, RrC19204_p1, RrC19206_p1, RrC19206_p2, RrC19219_p1, RrC1921_p2, RrC1921_p4, RrC1921_p5, RrC19222_p1, RrC1922_p2, RrC1922_p3, RrC1923_p4, RrC19246_p1, RrC1924_p1, RrC1924_p5, RrC1925_p1, RrC19266_p1, RrC1927_p1, RrC19296_p1, RrC1929_p1,
RrC192_p1, RrC192_p4, RrC1930_p4, RrC19310_p1, RrC19318_p1, RrC19325_p1, RrC1932_p3, RrC19333_p1, RrC19342_p1, RrC19349_p1, RrC1935_p2, RrC1935_p3, RrC19369_p1, RrC1936_p2, RrC1937_p1, RrC1937_p4, RrC1937_p5, RrC19386_p1, RrC1938_p1, RrC1938_p2, RrC19395_p1, RrC19395_p2, RrC193_p2, RrC19400_p1, RrC19406_p1,
RrC19407_p1, RrC1941_p2, RrC1942_p2, RrC19433_p1, RrC19434_p1, RrC19435_p2, RrC1943_p3, RrC19440_p1, RrC19461_p1, RrC1946_p5, RrC19483_p1, RrC19484_p1, RrC1948_p1, RrC1949_p4, RrC194_p1, RrC194_p3, RrC1951_p2, RrC1951_p3, RrC19523_p1, RrC1952_p2, RrC1952_p5, RrC19531_p1, RrC1953_p1, RrC1953_p2, RrC19541_p1,
RrC19544_p1, RrC1954_p4, RrC1955_p1, RrC1955_p4, RrC19564_p1, RrC1956_p1, RrC19580_p1, RrC19587_p1, RrC19598_p1, RrC1959_p2, RrC1959_p3, RrC195_p1, RrC195_p6, RrC195_p8, RrC19605_p1, RrC19612_p1, RrC1961_p4, RrC1961_p5, RrC19620_p1, RrC19623_p1, RrC19631_p2, RrC19634_p1, RrC19639_p1, RrC1964_p1, RrC1964_p2,
RrC1965_p2, RrC1965_p3, RrC19662_p1, RrC19662_p2, RrC19673_p1, RrC19674_p1, RrC1967_p1, RrC1967_p2, RrC1968_p3, RrC1969_p1, RrC1969_p2, RrC196_p7, RrC196_p8, RrC196_p9, RrC1970_p3, RrC1971_p1, RrC1971_p2, RrC19721_p1, RrC19724_p1, RrC19725_p1, RrC19739_p1, RrC1975_p1, RrC19770_p1, RrC19772_p1, RrC19776_p1,
RrC1977_p1, RrC19780_p1, RrC19782_p1, RrC1978_p1, RrC1978_p2, RrC1978_p4, RrC1979_p3, RrC197_p1, RrC19801_p1, RrC1980_p2, RrC1982_p2, RrC19834_p1, RrC19841_p1, RrC19846_p1, RrC1984_p2, RrC1984_p4, RrC1985_p7, RrC1986_p2, RrC1987_p2, RrC1987_p5, RrC19888_p1, RrC198_p12, RrC198_p2, RrC198_p5, RrC19905_p1,
RrC1990_p1, RrC19914_p1, RrC1991_p4, RrC19931_p1, RrC1993_p1, RrC19941_p1, RrC19947_p1, RrC1994_p1, RrC1995_p3, RrC19960_p1, RrC1997_p3, RrC19984_p1, RrC1998_p4, RrC19992_p1, RrC19996_p1, RrC1999_p1, RrC1999_p2, RrC1999_p3, RrC199_p14, RrC199_p3, RrC199_p4, RrC199_p8, RrC199_p9, RrC19_p10, RrC19_p4,
RrC1_p11, RrC1_p13, RrC1_p26, RrC1_p7, RrC2000_p1, RrC20013_p1, RrC20019_p1, RrC2003_p1, RrC20049_p1, RrC20063_p1, RrC20065_p1, RrC20080_p1, RrC20083_p1, RrC2008_p3, RrC2008_p4, RrC2008_p6, RrC20098_p1, RrC2009_p1, RrC2009_p2, RrC2009_p4, RrC200_p3, RrC200_p4, RrC200_p6, RrC20103_p1, RrC20103_p2,
RrC2010_p2, RrC2011_p2, RrC20124_p1, RrC2014_p2, RrC2014_p4, RrC20161_p1, RrC20163_p1, RrC2017_p1, RrC2018_p1, RrC2019_p3, RrC201_p3, RrC20206_p1, RrC2020_p4, RrC2020_p5, RrC20210_p1, RrC20217_p1, RrC2021_p3, RrC2024_p2, RrC2024_p4, RrC20251_p1, RrC20261_p1, RrC20274_p1, RrC20279_p1, RrC2027_p1, RrC2028_p2,
RrC20293_p1, RrC20296_p1, RrC202_p2, RrC202_p3, RrC202_p5, RrC20301_p1, RrC2030_p2, RrC2030_p5, RrC2030_p6, RrC20319_p1, RrC2031_p1, RrC2031_p2, RrC2031_p4, RrC2031_p5, RrC2031_p6, RrC2033_p1, RrC20347_p1, RrC20378_p1, RrC2037_p2, RrC2037_p3, RrC20387_p1, RrC20390_p1, RrC20397_p1, RrC2039_p4, RrC203_p1,
RrC203_p3, RrC203_p5, RrC20413_p1, RrC20416_p1, RrC20417_p1, RrC20418_p1, RrC2041_p2, RrC2042_p1, RrC2042_p2, RrC2043_p1, RrC2046_p4, RrC2046_p5, RrC2047_p1, RrC2048_p1, RrC20493_p1, RrC2049_p4, RrC2049_p8, RrC204_p4, RrC20513_p1, RrC20516_p1, RrC2051_p1, RrC20528_p1, RrC20530_p1, RrC20536_p2, RrC2053_p1,
RrC2053_p3, RrC20543_p1, RrC20549_p1, RrC20559_p1, RrC2055_p2, RrC2055_p3, RrC2055_p6, RrC20587_p1, RrC2058_p2, RrC2058_p3, RrC20597_p1, RrC2059_p3, RrC2059_p4, RrC205_p10, RrC205_p11, RrC205_p3, RrC205_p9, RrC2061_p1, RrC20625_p1, RrC2063_p1, RrC20649_p1, RrC2065_p3, RrC20664_p1, RrC20667_p1, RrC20668_p1,
RrC2067_p1, RrC2067_p5, RrC20686_p1, RrC20692_p1, RrC20697_p1, RrC20698_p1, RrC206_p9, RrC20702_p1, RrC20704_p1, RrC2070_p2, RrC20713_p1, RrC2071_p2, RrC20731_p1, RrC20765_p1, RrC2076_p2, RrC2077_p1, RrC20782_p1, RrC2078_p1, RrC2078_p4, RrC2080_p5, RrC20821_p1, RrC2082_p2, RrC20830_p1, RrC2083_p4, RrC20842_p1,
RrC20843_p1, RrC20846_p1, RrC2084_p1, RrC20850_p2, RrC20851_p1, RrC20853_p1, RrC2085_p2, RrC20862_p1, RrC20864_p1, RrC20870_p1, RrC2087_p3, RrC2087_p4, RrC20897_p1, RrC208_p2, RrC208_p5, RrC208_p9, RrC20908_p1, RrC2090_p3, RrC2090_p4, RrC2091_p1, RrC2092_p1, RrC20937_p1, RrC2093_p4, RrC20946_p1, RrC2095_p3,
RrC20965_p1, RrC20973_p1, RrC2097_p2, RrC209_p8, RrC209_p9, RrC20_p1, RrC20_p12, RrC20_p3, RrC21000_p1, RrC21006_p1, RrC2100_p4, RrC21010_p1, RrC21013_p1, RrC21017_p1, RrC2103_p1, RrC2105_p3, RrC21062_p1, RrC21065_p1, RrC21066_p1, RrC2106_p1, RrC2107_p3, RrC2107_p4, RrC2108_p2, RrC2108_p3, RrC2108_p6,
RrC2108_p7, RrC21093_p1, RrC2109_p1, RrC210_p12, RrC21110_p1, RrC2111_p2, RrC2112_p2, RrC21145_p1, RrC21162_p1, RrC2116_p3, RrC2116_p4, RrC21182_p1, RrC21183_p1, RrC211_p2, RrC211_p7, RrC2120_p2, RrC2120_p3, RrC2121_p2, RrC2121_p3, RrC2122_p1, RrC2123_p5, RrC2125_p2, RrC2126_p1, RrC2126_p4, RrC21270_p1,
RrC2127_p3, RrC2128_p1, RrC2129_p1, RrC2129_p2, RrC2129_p3, RrC212_p2, RrC212_p4, RrC21305_p2, RrC2130_p3, RrC2130_p4, RrC2131_p3, RrC21320_p1, RrC2132_p2, RrC21334_p1, RrC2133_p1, RrC2133_p2, RrC21359_p1, RrC21378_p1, RrC2137_p1, RrC21383_p2, RrC21384_p1, RrC21389_p1, RrC2139_p1, RrC2139_p3, RrC213_p10,
RrC21408_p1, RrC21409_p1, RrC2140_p2, RrC2140_p3, RrC2140_p5, RrC21411_p1, RrC2141_p1, RrC2141_p3, RrC2142_p2, RrC21430_p1, RrC21440_p1, RrC2145_p1, RrC2146_p2, RrC2146_p3, RrC21476_p1, RrC21479_p1, RrC2147_p3, RrC2148_p1, RrC2148_p4, RrC2149_p3, RrC21502_p1, RrC21508_p1, RrC2150_p1, RrC21519_p1, RrC2151_p4,
RrC21538_p1, RrC2153_p2, RrC2153_p3, RrC2155_p1, RrC21561_p1, RrC21561_p2, RrC21564_p1, RrC21564_p2, RrC2156_p2, RrC21574_p1, RrC21584_p1, RrC21587_p1, RrC2158_p1, RrC21593_p1, RrC21595_p1, RrC215_p1, RrC215_p3, RrC21605_p1, RrC2160_p2, RrC2160_p3, RrC21610_p1, RrC21618_p1, RrC2161_p1, RrC2161_p2, RrC21629_p1,
RrC21640_p1, RrC21656_p1, RrC21667_p1, RrC2166_p1, RrC2166_p4, RrC21674_p1, RrC2167_p1, RrC2168_p4, RrC216_p2, RrC21700_p1, RrC2170_p4, RrC21718_p1, RrC21743_p1, RrC21754_p1, RrC21758_p1, RrC21759_p1, RrC2175_p1, RrC2175_p2, RrC21761_p1, RrC21770_p1, RrC21775_p1, RrC2177_p2, RrC21780_p1, RrC21783_p1, RrC21787_p1,
RrC21788_p1, RrC21789_p1, RrC21799_p1, RrC2179_p6, RrC217_p3, RrC217_p4, RrC21800_p1, RrC2181_p7, RrC21831_p2, RrC21835_p1, RrC2183_p3, RrC2184_p1, RrC2184_p4, RrC2185_p3, RrC2186_p1, RrC21879_p1, RrC2187_p3, RrC2187_p4, RrC2188_p1, RrC2189_p2, RrC2189_p5, RrC2190_p5, RrC2194_p1, RrC2194_p2, RrC21956_p1,
RrC2196_p2, RrC2196_p3, RrC2199_p4, RrC219_p1, RrC21_p4, RrC21_p7, RrC2200_p3, RrC2200_p4, RrC22010_p1, RrC22027_p1, RrC2202_p4, RrC22058_p1, RrC22067_p2, RrC22070_p1, RrC22077_p1, RrC2207_p1, RrC22095_p1, RrC22099_p1, RrC220_p3, RrC220_p5, RrC2210_p1, RrC2211_p2, RrC22121_p1, RrC22126_p1, RrC2212_p4,
RrC22131_p1, RrC2214_p1, RrC22159_p1, RrC2216_p1, RrC22178_p1, RrC2217_p2, RrC22186_p1, RrC2218_p1, RrC2218_p6, RrC22202_p1, RrC2220_p1, RrC22216_p1, RrC2221_p1, RrC22227_p1, RrC2222_p4, RrC2223_p3, RrC22249_p1, RrC22249_p2, RrC2224_p1, RrC2225_p1, RrC22262_p1, RrC2226_p1, RrC22288_p1, RrC22293_p1, RrC22294_p1,
RrC222_p1, RrC222_p2, RrC2231_p2, RrC2233_p4, RrC2234_p4, RrC2235_p4, RrC2237_p2, RrC22380_p1, RrC2238_p4, RrC2240_p6, RrC22414_p1, RrC2241_p2, RrC22422_p1, RrC2242_p2, RrC2243_p1, RrC2243_p3, RrC2243_p4, RrC22450_p1, RrC22450_p2, RrC2245_p1, RrC2246_p2, RrC2246_p3, RrC2246_p4, RrC224_p1, RrC224_p5,
RrC224_p6, RrC224_p7, RrC22500_p1, RrC2250_p2, RrC22524_p1, RrC22534_p1, RrC2254_p6, RrC22586_p1, RrC22595_p1, RrC2259_p1, RrC225_p1, RrC225_p5, RrC225_p6, RrC225_p7, RrC2260_p1, RrC2260_p3, RrC2260_p4, RrC22628_p1, RrC22629_p1, RrC2262_p1, RrC22638_p1, RrC2263_p1, RrC22640_p1, RrC2264_p4, RrC2265_p1,
RrC2266_p3, RrC22672_p1, RrC22675_p2, RrC22676_p1, RrC2267_p3, RrC22682_p1, RrC22684_p1, RrC2268_p2, RrC2269_p2, RrC226_p2, RrC226_p5, RrC226_p8, RrC2270_p1, RrC22712_p1, RrC2271_p2, RrC2272_p1, RrC2273_p1, RrC22756_p1, RrC2275_p1, RrC2275_p2, RrC22762_p1, RrC2277_p1, RrC22797_p1, RrC22799_p1, RrC2279_p1,
RrC2279_p4, RrC227_p6, RrC227_p7, RrC22809_p1, RrC2280_p1, RrC2280_p2, RrC22815_p1, RrC2281_p2, RrC2283_p3, RrC22842_p1, RrC22848_p1, RrC2284_p3, RrC2287_p2, RrC22884_p1, RrC22894_p1, RrC2289_p1, RrC22902_p1, RrC2291_p1, RrC2291_p2, RrC2291_p3, RrC22920_p1, RrC22927_p1, RrC2292_p6, RrC2294_p1, RrC22952_p1,
RrC22956_p1, RrC2295_p1, RrC2295_p3, RrC22973_p1, RrC2297_p2, RrC2298_p2, RrC2299_p1, RrC2299_p2, RrC229_p1, RrC229_p10, RrC229_p3, RrC229_p7, RrC22_p1, RrC22_p10, RrC22_p2, RrC22_p3, RrC22_p6, RrC22_p8, RrC2300_p4, RrC23019_p1, RrC2305_p4, RrC23063_p1, RrC23066_p1, RrC2308_p3, RrC23096_p1,
RrC230_p9, RrC23100_p1, RrC2310_p1, RrC23113_p1, RrC23120_p1, RrC2312_p1, RrC2312_p4, RrC23136_p1, RrC2313_p4, RrC23151_p1, RrC2315_p1, RrC2315_p2, RrC2315_p3, RrC2316_p3, RrC23171_p1, RrC23172_p1, RrC2317_p2, RrC23180_p1, RrC231_p10, RrC231_p3, RrC231_p8, RrC231_p9, RrC23208_p1, RrC23216_p1, RrC2322_p1,
RrC2322_p3, RrC23234_p1, RrC23237_p1, RrC23245_p1, RrC23284_p1, RrC23298_p1, RrC2329_p1, RrC2329_p2, RrC2329_p4, RrC232_p2, RrC232_p6, RrC2330_p3, RrC23312_p1, RrC2331_p1, RrC2332_p4, RrC2332_p5, RrC23335_p1, RrC2333_p1, RrC2333_p3, RrC2334_p1, RrC2334_p2, RrC2334_p3, RrC23351_p1, RrC2335_p2, RrC2338_p2,
RrC23393_p1, RrC23396_p1, RrC2339_p5, RrC233_p11, RrC233_p8, RrC2341_p2, RrC23423_p1, RrC23426_p1, RrC23437_p2, RrC23438_p1, RrC23439_p2, RrC2343_p6, RrC2344_p2, RrC23455_p1, RrC2346_p5, RrC2347_p1, RrC234_p1, RrC234_p2, RrC234_p4, RrC234_p5, RrC234_p7, RrC234_p8, RrC23504_p1, RrC23506_p1, RrC23518_p1,
RrC2353_p5, RrC2354_p2, RrC2354_p3, RrC23551_p1, RrC23573_p1, RrC2357_p1, RrC235_p1, RrC235_p10, RrC2360_p2, RrC2360_p3, RrC23618_p1, RrC2361_p4, RrC2363_p1, RrC2363_p3, RrC2363_p4, RrC23642_p1, RrC2364_p1, RrC2364_p4, RrC23655_p1, RrC2365_p2, RrC23662_p1, RrC23667_p1, RrC2367_p1, RrC23682_p1, RrC2368_p1,
RrC2368_p2, RrC2368_p4, RrC23696_p1, RrC2369_p4, RrC236_p4, RrC236_p7, RrC23715_p1, RrC2371_p3, RrC2373_p5, RrC23747_p1, RrC2375_p2, RrC23766_p1, RrC23771_p1, RrC23775_p1, RrC23785_p1, RrC23799_p1, RrC237_p4, RrC2380_p3, RrC23815_p1, RrC23820_p1, RrC23827_p1, RrC2382_p2, RrC23833_p2, RrC23841_p1, RrC23848_p1,
RrC2384_p3, RrC23850_p1, RrC23852_p1, RrC23859_p1, RrC2385_p2, RrC23860_p1, RrC23862_p1, RrC2387_p1, RrC2387_p4, RrC238_p2, RrC238_p4, RrC23901_p1, RrC2390_p1, RrC23920_p1, RrC23929_p1, RrC2397_p3, RrC2397_p4, RrC2397_p5, RrC2398_p2, RrC239_p4, RrC239_p5, RrC23_p1, RrC23_p10, RrC23_p12, RrC23_p13,
RrC23_p14, RrC23_p16, RrC23_p2, RrC2400_p1, RrC24021_p2, RrC2402_p1, RrC24059_p1, RrC2408_p1, RrC2409_p4, RrC24129_p1, RrC2413_p1, RrC2413_p2, RrC24145_p1, RrC24174_p1, RrC24176_p1, RrC24191_p1, RrC241_p1, RrC241_p4, RrC241_p8, RrC2420_p1, RrC24212_p1, RrC2422_p1, RrC2422_p2, RrC24254_p2, RrC2426_p2,
RrC24273_p1, RrC2427_p1, RrC2428_p2, RrC2428_p3, RrC242_p3, RrC242_p4, RrC2430_p1, RrC2431_p1, RrC2432_p1, RrC2432_p4, RrC2433_p2, RrC2433_p5, RrC2433_p6, RrC24347_p1, RrC24348_p1, RrC2434_p2, RrC2434_p4, RrC2436_p2, RrC24376_p1, RrC2438_p2, RrC243_p1, RrC243_p5, RrC24406_p1, RrC24406_p2, RrC2440_p3,
RrC24425_p1, RrC2442_p1, RrC2442_p3, RrC2445_p1, RrC24469_p1, RrC2446_p4, RrC2447_p2, RrC24496_p1, RrC24497_p1, RrC244_p8, RrC244_p9, RrC2450_p3, RrC2451_p7, RrC2453_p1, RrC24557_p1, RrC2456_p3, RrC24581_p1, RrC245_p5, RrC24602_p1, RrC2460_p2, RrC2461_p3, RrC2462_p3, RrC2463_p1, RrC2465_p2, RrC2465_p3,
RrC24663_p1, RrC2466_p1, RrC2467_p1, RrC2467_p3, RrC2469_p2, RrC246_p7, RrC24705_p1, RrC2470_p3, RrC24713_p1, RrC2471_p5, RrC2471_p6, RrC24720_p1, RrC24741_p1, RrC24773_p1, RrC2479_p1, RrC2479_p3, RrC247_p3, RrC247_p5, RrC247_p6, RrC247_p8, RrC2480_p4, RrC2480_p5, RrC24813_p1, RrC24818_p1, RrC2481_p2,
RrC24827_p1, RrC2482_p5, RrC24830_p1, RrC24831_p1, RrC24833_p1, RrC2483_p3, RrC2484_p2, RrC2484_p4, RrC2484_p5, RrC24874_p1, RrC2489_p2, RrC248_p3, RrC248_p4, RrC24900_p1, RrC24910_p1, RrC24924_p1, RrC2492_p1, RrC2492_p3, RrC24930_p1, RrC24936_p1, RrC2494_p4, RrC2495_p1, RrC24961_p1, RrC24973_p2, RrC24977_p1,
RrC2497_p2, RrC2498_p1, RrC24994_p1, RrC249_p12, RrC249_p3, RrC249_p6, RrC249_p9, RrC24_p4, RrC24_p9, RrC2500_p5, RrC25011_p1, RrC25015_p1, RrC2501_p1, RrC2501_p2, RrC25025_p1, RrC2502_p3, RrC25033_p1, RrC2503_p1, RrC2504_p1, RrC2506_p2, RrC25070_p1, RrC25072_p1, RrC2507_p1, RrC2508_p1, RrC25097_p1,
RrC2509_p3, RrC250_p1, RrC250_p3, RrC25103_p1, RrC2510_p3, RrC2510_p4, RrC2511_p3, RrC2511_p4, RrC2512_p1, RrC2513_p2, RrC25143_p1, RrC2514_p2, RrC2514_p3, RrC2515_p2, RrC25171_p1, RrC25173_p1, RrC25182_p1, RrC2518_p2, RrC25194_p1, RrC2519_p1, RrC2519_p2, RrC251_p2, RrC25204_p1, RrC2520_p2, RrC2521_p1,
RrC2522_p1, RrC2522_p3, RrC2523_p1, RrC2523_p2, RrC25262_p1, RrC25266_p1, RrC2526_p1, RrC2528_p2, RrC25297_p1, RrC252_p4, RrC25300_p1, RrC25318_p1, RrC2531_p1, RrC2531_p6, RrC2533_p3, RrC25341_p1, RrC25351_p1, RrC25368_p1, RrC2537_p1, RrC25382_p1, RrC2539_p3, RrC2539_p4, RrC253_p2, RrC253_p3, RrC253_p4,
RrC2542_p5, RrC25439_p1, RrC2543_p1, RrC2544_p2, RrC2545_p3, RrC25468_p1, RrC2548_p3, RrC2548_p4, RrC2549_p1, RrC254_p3, RrC254_p4, RrC254_p5, RrC25501_p1, RrC25508_p1, RrC25516_p1, RrC2552_p2, RrC2555_p1, RrC2555_p2, RrC25561_p1, RrC2556_p1, RrC2556_p2, RrC2557_p3, RrC2557_p4, RrC25595_p1, RrC2559_p1,
RrC2559_p2, RrC2559_p3, RrC255_p6, RrC255_p7, RrC2560_p3, RrC25611_p1, RrC2561_p2, RrC2562_p3, RrC25656_p1, RrC2565_p1, RrC2567_p2, RrC2567_p4, RrC25689_p1, RrC2568_p1, RrC25694_p1, RrC256_p3, RrC256_p4, RrC25709_p1, RrC2570_p1, RrC2570_p3, RrC25739_p1, RrC2573_p3, RrC2575_p2, RrC25760_p1, RrC25764_p1,
RrC2576_p3, RrC2577_p3, RrC2578_p1, RrC257_p10, RrC257_p4, RrC257_p8, RrC2580_p1, RrC2580_p3, RrC2580_p5, RrC2581_p2, RrC25826_p1, RrC25828_p1, RrC2584_p3, RrC25854_p1, RrC2585_p2, RrC2585_p3, RrC25865_p1, RrC2587_p1, RrC2589_p4, RrC258_p3, RrC2591_p4, RrC25930_p1, RrC2593_p3, RrC2593_p5, RrC25963_p1,
RrC2596_p1, RrC2598_p1, RrC25_p1, RrC25_p11, RrC25_p9, RrC2603_p1, RrC2608_p1, RrC2609_p1, RrC2609_p2, RrC260_p4, RrC260_p5, RrC260_p6, RrC26100_p1, RrC2611_p6, RrC26122_p1, RrC2612_p4, RrC26138_p1, RrC2613_p2, RrC26142_p1, RrC26167_p1, RrC26179_p1, RrC2618_p2, RrC2619_p1, RrC261_p3, RrC261_p4,
RrC261_p7, RrC2622_p1, RrC26246_p1, RrC2624_p2, RrC2624_p4, RrC2624_p5, RrC2625_p3, RrC2626_p4, RrC2627_p4, RrC2628_p3, RrC262_p6, RrC26309_p1, RrC2630_p3, RrC2631_p1, RrC2632_p5, RrC26332_p1, RrC2635_p1, RrC2636_p2, RrC2636_p5, RrC2639_p2, RrC2639_p3, RrC263_p2, RrC263_p5, RrC2642_p2, RrC2643_p1,
RrC2643_p2, RrC2643_p3, RrC2644_p2, RrC2644_p4, RrC2646_p3, RrC2647_p2, RrC2647_p3, RrC26483_p1, RrC26487_p1, RrC26490_p1, RrC264_p5, RrC26500_p1, RrC2650_p1, RrC2650_p5, RrC26513_p1, RrC26519_p1, RrC2653_p2, RrC2654_p1, RrC26570_p1, RrC2657_p3, RrC2657_p4, RrC265_p2, RrC265_p7, RrC26604_p1, RrC26613_p1,
RrC26619_p1, RrC26622_p1, RrC2663_p4, RrC2663_p5, RrC2664_p1, RrC26685_p2, RrC2668_p4, RrC26691_p1, RrC26696_p1, RrC2669_p1, RrC266_p5, RrC2673_p3, RrC26742_p1, RrC2674_p1, RrC2674_p3, RrC26788_p1, RrC2678_p1, RrC2679_p1, RrC267_p3, RrC2680_p2, RrC2681_p3, RrC2681_p5, RrC26845_p1, RrC2684_p2, RrC2685_p2,
RrC2685_p3, RrC26860_p1, RrC2687_p2, RrC26895_p1, RrC26905_p1, RrC2691_p3, RrC2694_p1, RrC2696_p1, RrC2696_p2, RrC2697_p4, RrC2697_p5, RrC2699_p1, RrC269_p4, RrC269_p6, RrC26_p10, RrC26_p3, RrC26_p9, RrC27014_p1, RrC2701_p3, RrC2701_p4, RrC2703_p1, RrC27044_p1, RrC2704_p2, RrC2704_p4, RrC2705_p4,
RrC2710_p2, RrC2711_p3, RrC2712_p6, RrC27131_p1, RrC27135_p1, RrC2713_p1, RrC2713_p2, RrC27142_p1, RrC27150_p1, RrC2716_p1, RrC2717_p1, RrC2718_p1, RrC27194_p1, RrC27198_p1, RrC271_p2, RrC271_p4, RrC27218_p1, RrC2722_p1, RrC2723_p4, RrC2724_p1, RrC2724_p2, RrC27260_p1, RrC27279_p1, RrC2727_p1, RrC2728_p1,
RrC2729_p8, RrC272_p1, RrC272_p7, RrC2730_p1, RrC27312_p1, RrC27313_p1, RrC27329_p1, RrC2732_p1, RrC2735_p1, RrC2736_p1, RrC2737_p2, RrC2739_p2, RrC273_p3, RrC273_p6, RrC2740_p1, RrC27421_p1, RrC2742_p1, RrC2742_p2, RrC27434_p1, RrC2743_p1, RrC2743_p2, RrC2743_p3, RrC27446_p1, RrC27450_p1, RrC27453_p1,
RrC2745_p2, RrC2746_p2, RrC27489_p1, RrC27490_p1, RrC274_p3, RrC2750_p1, RrC2751_p3, RrC2752_p2, RrC27543_p1, RrC2755_p2, RrC2755_p3, RrC275_p2, RrC275_p4, RrC275_p7, RrC275_p8, RrC2761_p3, RrC2761_p4, RrC2762_p2, RrC2763_p1, RrC2763_p2, RrC2764_p2, RrC2765_p1, RrC2765_p4, RrC2766_p1, RrC27687_p1,
RrC2768_p3, RrC276_p1, RrC276_p2, RrC276_p3, RrC276_p4, RrC2770_p2, RrC2770_p4, RrC27715_p1, RrC2771_p2, RrC2772_p1, RrC27758_p1, RrC2775_p1, RrC2776_p1, RrC2777_p3, RrC2778_p1, RrC2778_p2, RrC2779_p3, RrC277_p3, RrC277_p8, RrC277_p9, RrC2780_p4, RrC27814_p1, RrC2784_p2, RrC27853_p1, RrC27859_p1,
RrC2788_p1, RrC278_p3, RrC278_p5, RrC2791_p1, RrC2792_p3, RrC27933_p1, RrC27950_p1, RrC2796_p1, RrC2796_p2, RrC2797_p3, RrC2797_p4, RrC2798_p2, RrC2799_p1, RrC279_p3, RrC27_p3, RrC27_p6, RrC27_p8, RrC28003_p1, RrC28008_p1, RrC2801_p1, RrC28039_p1, RrC2803_p2, RrC2805_p1, RrC28068_p1, RrC2806_p4,
RrC2806_p5, RrC2806_p6, RrC28073_p1, RrC2808_p4, RrC280_p3, RrC2810_p1, RrC2810_p2, RrC2810_p3, RrC28114_p2, RrC2811_p3, RrC2811_p4, RrC2811_p6, RrC2812_p1, RrC2812_p2, RrC2814_p2, RrC2814_p3, RrC2815_p1, RrC2815_p2, RrC28167_p1, RrC2816_p1, RrC2816_p2, RrC28189_p1, RrC2818_p4, RrC28192_p1, RrC28194_p1,
RrC2819_p4, RrC281_p1, RrC281_p9, RrC28212_p1, RrC28221_p1, RrC28226_p1, RrC2822_p3, RrC2824_p2, RrC2826_p1, RrC2827_p1, RrC2827_p2, RrC282_p6, RrC2831_p4, RrC2832_p3, RrC2832_p4, RrC28369_p1, RrC2837_p1, RrC2839_p3, RrC283_p4, RrC283_p8, RrC283_p9, RrC2840_p2, RrC28415_p1, RrC2845_p2, RrC28468_p1,
RrC2846_p3, RrC2848_p1, RrC2848_p3, RrC284_p3, RrC284_p4, RrC2850_p2, RrC2850_p4, RrC2851_p2, RrC2856_p2, RrC2856_p3, RrC2856_p4, RrC2856_p6, RrC2857_p4, RrC2858_p2, RrC2858_p3, RrC2859_p3, RrC285_p5, RrC285_p6, RrC28604_p1, RrC28618_p1, RrC2861_p1, RrC2862_p1, RrC2864_p3, RrC2867_p5, RrC286_p7
